Organism: Cannabis sativa Purple Kush
Source: Csativa_pkCyc enzyme list, placed on PMN pathways by enzyme name (computationally predicted pathway/genome database)

Reactions in order:
1. (+)-dihydrokaempferol + NADPH + dioxygen => (+)-taxifolin + NADP+ + H2O (EC 1.14.13.21)
   enzyme: flavonoid 3'-monooxygenase, encoded by PK11747.1, PK24087.1, PK02980.1, PK05650.1, PK16079.1, PK05009.1, PK18157.1, PK29041.1, PK09898.1, PK20399.1, PK20204.1
2. (2S)-eriodictyol + dioxygen + 2-oxoglutarate => (+)-taxifolin + CO2 + succinate (EC 1.14.11.9)
   no enzyme is linked to this step in the database
3. (+)-taxifolin + NADPH + 2 H+ => (2R,3S,4S)-leucocyanidin + NADP+ (EC 1.1.1.219)
   enzyme: dihydroflavonol 4-reductase, encoded by PK01165.1, PK23496.1, PK10009.1, PK23978.1, PK28367.1
   follows step 1
4. (+)-dihydrokaempferol + NADPH + H+ => (2R,3S,4S)-leucopelargonidin + NADP+ (EC 1.1.1.219)
   no enzyme is linked to this step in the database

Genes (16): PK11747.1, PK24087.1, PK02980.1, PK05650.1, PK16079.1, PK05009.1, PK18157.1, PK29041.1, PK09898.1, PK20399.1, PK20204.1, PK01165.1, PK23496.1, PK10009.1, PK23978.1, PK28367.1

This is the pathway leucopelargonidin and leucocyanidin biosynthesis

Identifier: PWY1F-823
Pathway class: Leucoanthocyanidin (flavan-3,4-diols) Biosynthesis
Linked pathways: proanthocyanidins biosynthesis from flavanols -> anthocyanin biosynthesis; (2R,3S,4S)-leucocyanidin -> proanthocyanidins biosynthesis from flavanols -> anthocyanin biosynthesis; (2R,3S,4S)-leucopelargonidin -> proanthocyanidins biosynthesis from flavanols -> anthocyanin biosynthesis; (+)-dihydrokaempferol -> flavonoid biosynthesis; (2S)-naringenin -> flavonoid biosynthesis
Evidence in the reference record: experimental
References: PMID 12828368, 12435592, 15720617, 11402179, 11287230, 10504566, 10536025, 8223617, 8685272, 11030432

Summary (from the reference record of this pathway):
General background: Leucoanthocyanidins such as leucopelargonidin and leucocyanidin are colorless intermediates in the biosynthetic course to build up the corresponding colored anthocyanins (anthocyanin biosynthesis) [PMID 12828368]. Leucoanthocyanidins are compounds at a branch-point embedded in that metabolic sequence. They either can be oxidized to form anthocyanins or can be reduced to serve as precursors for catechins and proanthocyanins (proanthocyanidins biosynthesis from flavanols) [PMID 12435592] [PMID 15720617]. As such leucoanthocyanidins represent an important regulatory point to feed a range of flavonoid subclasses of diverse biological properties [PMID 11402179]. Flavonoids are extensively modified by a number of reactions such as hydroxylation, methylation, glycosylation and acylation. The hydroxylation of the flavonoid B-ring at the 3',4' or 5' position leads to a variety of flavonoids contributing to different colors of flowers and seeds [PMID 11287230]. The monohydroxylated leucopelargonidin and the dihydroxylated leucocyanidin give rise to anthocyanins adding red/pink colors to a broad variety of plants, including Arabidopsis thaliana [PMID 10504566] [PMID 10536025]. About the pathway: Leucopelargonidin and leucocyanidin derive from dihydrokaempferol and dihydroquercetin, respectively which, in turn are either formed by a Fe2+/oxoglutarate-dependent hydroxylation of naringenin to generate dihydrokaempferol and eriodictyol to make dihydroquercetin [PMID 8223617] [PMID 8685272] or a cytochrome P450-dependent monooxygenase (flavonoid 3'hydroxylase) which hydroxylates dihydrokaempferol to form dihydroquercetin [PMID 11030432]. The discernible step in the biosynthetic route towards leucoanthocyanidins is the stereospecific reduction of (2R,3R)-dihydroflavonols carried out by dihydroflavonol 4-reductase. The enzyme exhibits a pronounced substrate specificity which determines a visible pattern of anthocyanins, catechins and proanthocyanidins indicative for certain species [PMID 12435592]. The lack of the B-ring modifying enzyme flavonoid 3',5'-hydroxylase catalyzing the formation of 3',4',5'-pentahydroxylated compounds and derivatives thereof (e.g. dihydromyricetin) in Arabidopsis [PMID 10536025] prevents the biosynthesis of the glucosylated anthocyanidins delphinidin, petunidin and malvidin, contributing to the blue/violet colors in plants (compare leucodelphinidin biosynthesis).
